Pathway: Benzoate degradation - Pseudoblastomonas marina
KEGG pathway bmaa00362
Organism: Pseudoblastomonas marina (Prokaryotes > Bacteria > Alphaproteobacteria > Pseudoblastomonas)
The steps and any description are KEGG's general ones. This genome's genes are matched to them by orthology.
Class: Metabolism > Xenobiotics biodegradation and metabolism

[Reactions]
  Cyclohexane-1-carboxylate => trans-4-Hydroxycyclohexanecarboxylate. Cyclohexane-1-carboxylate + 2 Reduced ferredoxin + Oxygen + 2 H+ <=> trans-4-Hydroxycyclohexanecarboxylate + 2 Oxidized ferredoxin + H2O (R13327, EC 1.14.15.40). Catalysed by 3-phenylpropionate/trans-cinnamate dioxygenase ferredoxin reductase component: T8S45_12860; ferredoxin, 2Fe-2S: T8S45_02120, T8S45_08020.
  3-Oxoadipyl-CoA => Succinyl-CoA + Acetyl-CoA. Succinyl-CoA + Acetyl-CoA <=> CoA + 3-Oxoadipyl-CoA (R00829, EC 2.3.1.16). Catalysed by acetyl-CoA acyltransferase: T8S45_08295, T8S45_12645.
  3-Oxopimeloyl-CoA => Glutaryl-CoA. 3-Oxopimeloyl-CoA + CoA <=> Glutaryl-CoA + Acetyl-CoA (R05586, EC 2.3.1.16). Catalysed by acetyl-CoA acyltransferase: T8S45_08295, T8S45_12645.
  Crotonoyl-CoA => (S)-3-Hydroxybutanoyl-CoA. (S)-3-Hydroxybutanoyl-CoA <=> Crotonoyl-CoA + H2O (R03026, EC 4.2.1.17). Catalysed by enoyl-CoA hydratase: T8S45_06805.
  (S)-3-Hydroxybutanoyl-CoA => Acetoacetyl-CoA. (S)-3-Hydroxybutanoyl-CoA + NADP+ <=> Acetoacetyl-CoA + NADPH + H+ (R01976, EC 1.1.1.157). Catalysed by 3-hydroxybutyryl-CoA dehydrogenase: T8S45_13095.
  Acetoacetyl-CoA => Acetyl-CoA. 2 Acetyl-CoA <=> CoA + Acetoacetyl-CoA (R00238, EC 2.3.1.16, 2.3.1.9). Catalysed by acetyl-CoA C-acetyltransferase: T8S45_04385, T8S45_12495; acetyl-CoA acyltransferase: T8S45_08295, T8S45_12645.
